Lactobacillus sp. WiKim39 strain WiKim39 (Tjmoutinho/Lactobacillus): Isoquinoline alkaloid biosynthesis
Organism: Companilactobacillus allii
3 reactions and 1 gene.
The model file names no subsystems; reactions are grouped by the subsystem or pathway that their identifiers have in BiGG, VMH, KEGG or MetaCyc, so a group may be only a fragment of its pathway.

1. (S)-Tetrahydrocolumbamine:oxigen oxidoreductase (rxn02642_c), EC 1.3.3.8
   2 O2 + H+ + Isocorypalmine ⇌ 2 H2O2 + Columbamine  (cytosol)
   Genes: 1847728_._3_._peg_._2169

2. tetrahydropalmatine:oxygen oxidoreductase (rxn13952_c), EC 1.3.3.8
   2 O2 + H+ + Tetrahydropalmatine ⇌ 2 H2O2 + Palmatine  (cytosol)
   Genes: 1847728_._3_._peg_._2169

3. (S)-Tetrahydroberberine:oxigen oxidoreductase (rxn02067_c), EC 1.3.3.8
   2 O2 + H+ + (S)-Canadine ⇌ 2 H2O2 + Berberine  (cytosol)
   Genes: 1847728_._3_._peg_._2169